Reactions with no subsystem in unclassified Succinatimonas (metagenomic species pangenome msp_2209) (part 2 of 2)
Subsystem of Gut microbiome atlas model msp_2209, a genome-scale metabolic model of unclassified Succinatimonas (metagenomic species pangenome msp_2209). It holds 238 reactions.

116. murein L,D-carboxypeptidase (murein4p4p) (periplasm) (rxn08927), EC 3.4.17.13
   H2O + two linked disacharide tetrapeptide murein units (uncrosslinked, middle of chain) <=> D-Alanine + two linked disacharide tetrapeptide and tripeptide murein units (uncrosslinked, middle of chain)  (cytosol)

117. murein L,D-carboxypeptidase (murein4p3p) (periplasm) (rxn08929), EC 3.4.17.13
   H2O + two linked disacharide tetrapeptide and tripeptide murein units (uncrosslinked, middle of chain) <=> D-Alanine + two linked disacharide tripeptide murein units (uncrosslinked, middle of chain)  (cytosol)

118. murein D,D-endopeptidase (murein5px4p) (periplasm) (rxn08897)
   H2O + two disacharide linked murein units, pentapeptide crosslinked tetrapeptide (A2pm->D-ala) (middle of chain) <=> two linked disacharide pentapeptide and tetrapeptide murein units (uncrosslinked, middle of chain)  (cytosol)

119. 5'-ribonucleotide phosphohydrolase (rxn05050), EC 3.1.3.5
   H2O + 5'-Ribonucleotide => Phosphate + H+ + Ribonucleoside  (cytosol)

120. FACOAL140(ISO) (rxn05247), EC 6.2.1.3
   ATP + CoA + H+ + fa1 => PPi + AMP + fa1coa  (cytosol)

121. isotetradecanoyl-1-acylglycerol-3-phosphate O-acyltransferase (rxn10216), EC 2.3.1.51
   fa1coa + 1-isotetradecanoyl-sn-glycerol 3-phosphate => CoA + 1,2-diisotetradecanoyl-sn-glycerol 3-phosphate  (cytosol)

122. FACOAL150(anteiso) (rxn05248), EC 6.2.1.3
   ATP + CoA + H+ + fa4 => PPi + AMP + fa4coa  (cytosol)

123. anteisopentadecanoyl-1-acylglycerol-3-phosphate O-acyltransferase (rxn10218), EC 2.3.1.51
   fa4coa + 1-anteisopentadecanoyl-sn-glycerol 3-phosphate => CoA + 1,2-dianteisopentadecanoyl-sn-glycerol 3-phosphate  (cytosol)

124. FACOAL150(ISO) (rxn05249), EC 6.2.1.3
   ATP + CoA + H+ + fa3 => PPi + AMP + fa3coa  (cytosol)

125. isopentadecanoyl-1-acylglycerol-3-phosphate O-acyltransferase (rxn10217), EC 2.3.1.51
   fa3coa + 1-isopentadecanoyl-sn-glycerol 3-phosphate => CoA + 1,2-diisopentadecanoyl-sn-glycerol 3-phosphate  (cytosol)

126. FACOAL160(ISO) (rxn05250), EC 6.2.1.3
   ATP + CoA + H+ + fa6 => PPi + AMP + fa6coa  (cytosol)

127. isohexadecanoyl-1-acylglycerol-3-phosphate O-acyltransferase (rxn10219), EC 2.3.1.51
   fa6coa + 1-isohexadecanoyl-sn-glycerol 3-phosphate => CoA + 1,2-diisohexadecanoyl-sn-glycerol 3-phosphate  (cytosol)

128. FACOAL170(anteiso) (rxn05251), EC 6.2.1.3
   ATP + CoA + H+ + fa12 => PPi + AMP + fa12coa  (cytosol)

129. anteisoheptadecanoyl-1-acylglycerol-3-phosphate O-acyltransferase (rxn10215), EC 2.3.1.51
   fa12coa + 1-anteisoheptadecanoyl-sn-glycerol 3-phosphate => CoA + 1,2-dianteisoheptadecanoyl-sn-glycerol 3-phosphate  (cytosol)

130. FACOAL170(ISO) (rxn05252), EC 6.2.1.3
   ATP + CoA + H+ + fa11 => PPi + AMP + fa11coa  (cytosol)

131. isoheptadecanoyl-1-acylglycerol-3-phosphate O-acyltransferase (rxn10214), EC 2.3.1.51
   fa11coa + 1-isoheptadecanoyl-sn-glycerol 3-phosphate => CoA + 1,2-diisoheptadecanoyl-sn-glycerol 3-phosphate  (cytosol)

132. tetradecanoyl-ACP:[acyl-carrier-protein] transferase (rxn05457), EC 2.3.1.1
   CoA + Myristoyl-ACP <=> Myristoyl-CoA + ACP  (cytosol)

133. myristoyl-1-acylglycerol-3-phosphate O-acyltransferase (rxn10212), EC 2.3.1.51
   Myristoyl-CoA + 1-tetradecanoyl-sn-glycerol 3-phosphate => CoA + 1,2-ditetradecanoyl-sn-glycerol 3-phosphate  (cytosol)

134. 1-tetradec-7-enoyl-sn-glycerol 3-phosphate O-acyltransferase (n-C14:1) (rxn08085), EC 2.3.1.51
   Tetradecenoyl-ACP + 1-tetradec-7-enoyl-sn-glycerol 3-phosphate <=> ACP + 1,2-ditetradec-7-enoyl-sn-glycerol 3-phosphate  (cytosol)

135. 1-octadec-7-enoyl-sn-glycerol 3-phosphate O-acyltransferase (n-C18:1) (rxn08089), EC 2.3.1.51
   Octadecenoyl-ACP + 1-octadec-11-enoyl-sn-glycerol 3-phosphate <=> ACP + 1,2-dioctadec-11-enoyl-sn-glycerol 3-phosphate  (cytosol)

136. rxn05778, EC 1.4.1.1, 1.4.1.2, 1.4.1.3, 1.4.1.4, 1.4.1.5, 1.4.1.7, 1.4.1.8, 1.4.1.9, 1.4.1.10, 1.4.1.12, 1.4.1.15, 1.4.1.19, 1.4.1.20
   NADH + NH3 + 2-Oxo acid => H2O + NAD + alpha-Amino acid  (cytosol)

137. rxn05779, EC 1.4.1.1, 1.4.1.2, 1.4.1.3, 1.4.1.4, 1.4.1.5, 1.4.1.7, 1.4.1.8, 1.4.1.9, 1.4.1.10, 1.4.1.12, 1.4.1.15, 1.4.1.19, 1.4.1.20
   NADPH + NH3 + 2-Oxo acid => H2O + NADP + alpha-Amino acid  (cytosol)

138. Secondary_alcohol:NAD+ oxidoreductase (rxn05872), EC 1.1.1.1
   NADH + H+ + Ketone => NAD + Secondary alcohol  (cytosol)

139. Orthophosphoric-monoester phosphohydrolase (alkaline optimum) (rxn05874), EC 3.1.3.1, 3.1.3.2
   H2O + Phosphate monoester => Phosphate + Alcohol + H+  (cytosol)

140. Dethiobiotin:sulfur sulfurtransferase (rxn05927), EC 2.8.1.6
   2 S-Adenosyl-L-methionine + S + Dethiobiotin => 2 L-Methionine + BIOT + 2 5'-Deoxyadenosine  (cytosol)

141. Formate acetyltransferase-glycine (rxn06768), EC 1.97.1.4
   S-Adenosyl-L-methionine + Dihydroflavodoxin + [Formate C-acetyltransferase]-glycine <=> L-Methionine + 5'-Deoxyadenosine + Flavodoxin semiquinone + [Formate C-acetyltransferase]-glycin-2-yl radical  (cytosol)

142. NADH:ubiquinone oxidoreductase (rxn06108), EC 1.6.5.3
   NADH + H+ + Q => NAD + QH2  (cytosol)

143. Protein-tyrosine-phosphate phosphohydrolase (rxn06182), EC 3.1.3.48
   H2O + Protein tyrosine phosphate => Phosphate + H+ + Protein tyrosine  (cytosol)

144. alpha-L-fucoside fucohydrolase (rxn06328), EC 3.2.1.51
   H2O + alpha-L-Fucoside => Alcohol + L-Fucose  (cytosol)

145. ATP:[L-glutamate:ammonia ligase (ADP-forming)] adenylyltransferase (rxn06390), EC 2.7.7.42
   ATP + [L-Glutamate:ammonia ligase (ADP-forming)] => PPi + Adenylyl-[L-glutamate:ammonia ligase (ADP-forming)]  (cytosol)

146. tRNA-guanine:queuine tRNA-ribosyltransferase (rxn06485), EC 2.4.2.29
   Base Q + tRNA guanine => H+ + Guanine + tRNA queuine  (cytosol)

147. NADH:protein-disulfide oxidoreductase (rxn06525), EC 1.8.1.8
   NAD + Protein dithiol => NADH + H+ + Protein disulfide  (cytosol)

148. NADPH:protein-disulfide oxidoreductase (rxn06526), EC 1.8.1.8
   NADP + Protein dithiol <=> NADPH + H+ + Protein disulfide  (cytosol)

149. S-(2-Hydroxyacyl)glutathione hydrolase (rxn06584), EC 3.1.2.6
   H2O + S-(2-Hydroxyacyl)glutathione => GSH + 2-Hydroxy carboxylate  (cytosol)

150. 2'-Deoxyribonucleoside diphosphate:oxidized-thioredoxin (rxn06641), EC 1.17.4.1
   trdrd + Ribonucleoside diphosphate => H2O + 2'-Deoxyribonucleoside diphosphate + trdox  (cytosol)

151. 2'-Deoxyribonucleoside triphosphate:oxydized-thioredoxin (rxn06648), EC 1.17.4.2
   Ribonucleoside triphosphate + trdrd => H2O + 2'-Deoxyribonucleoside triphosphate + trdox  (cytosol)

152. UDP-N-acetyl-D-glucosamine:N-acetyl-D-glucosaminyl diphosphodolichol (rxn06709), EC 2.4.1.141
   UDP-N-acetylglucosamine + N-Acetyl-D-glucosaminyldiphosphodolichol <=> UDP + Chitobiosyldiphosphodolichol  (cytosol)

153. D-Galactosyl-N-acetyl-D-galactosaminyl-(N-acetylneuraminyl)-D- (rxn06751), EC 3.2.1.23
   H2O + GM1 => Galactose + GM2  (cytosol)

154. rxn06889, EC 1.1.1.1
   cis-3-Chloro-2-propene-1-ol => 2 H+ + cis-3-Chloroallyl aldehyde  (cytosol)

155. Formyl-L-methionyl peptide amidohydrolase (rxn06947), EC 3.5.1.88
   H2O + Formyl-L-methionyl peptide <=> Formate + H+ + Methionyl peptide  (cytosol)

156. rxn07056, EC 3.5.1.1, 3.5.1.2, 3.5.1.3, 3.5.1.4, 3.5.1.5, 3.5.1.6, 3.5.1.12, 3.5.1.19, 3.5.1.20, 3.5.1.29, 3.5.1.30, 3.5.1.35, 3.5.1.38, 3.5.1.42, 3.5.1.43, 3.5.1.44
   H2O + Amide => NH3 + Carboxylic acid  (cytosol)

157. NADH:quinone oxidoreductase (rxn07251), EC 1.6.5.2
   NADH + H+ + Chinone => NAD + Quinol  (cytosol)

158. rxn07846, EC 4.6.1.-
   2 GTP <=> 2 PPi + cdiGMP  (cytosol)

159. 3-oxoacyl-[acyl-carrier-protein] reductase (n-C12:1) (rxn07987), EC 1.1.1.100
   NADPH + H+ + 3-oxo-cis-dodec-5-enoyl-[acyl-carrier protein] => NADP + (R)-3-hydroxy-cis-dodec-5-enoyl-[acyl-carrier protein]  (cytosol)

160. 3-oxoacyl-[acyl-carrier-protein] reductase (n-C14:1) (rxn07989), EC 1.1.1.100
   NADPH + H+ + 3-oxo-cis-myristol-7-eoyl-[acyl-carrier protein] => NADP + (R)-3-hydroxy-cis-myristol-7-eoyl-[acyl-carrier protein]  (cytosol)

161. 3-oxoacyl-[acyl-carrier-protein] reductase (n-C16:1) (rxn07991), EC 1.1.1.100
   NADPH + H+ + 3-oxo-cis-palm-9-eoyl-[acyl-carrier protein] => NADP + (R)-3-hydroxy-cis-palm-9-eoyl-[acyl-carrier protein]  (cytosol)

162. 3-oxoacyl-[acyl-carrier-protein] reductase (n-C18:0) (rxn07992), EC 1.1.1.100
   NADPH + H+ + 3-Oxooctadecanoyl-[acyl-carrier protein] => NADP + R-3-Hydroxyoctadecanoyl-acyl-carrierprotein-  (cytosol)

163. 3-oxoacyl-[acyl-carrier-protein] reductase (n-C18:1) (rxn07993), EC 1.1.1.100
   NADPH + H+ + 3-oxo-cis-vacc-11-enoyl-[acyl-carrier protein] => NADP + (R)-3-hydroxy-cis-vacc-11-enoyl-[acyl-carrier protein]  (cytosol)

164. 3-oxoacyl-[acyl-carrier-protein] reductase (n-C4:0) (rxn07994), EC 1.1.1.100
   NADPH + H+ + Acetoacetyl-ACP => NADP + (R)-3-Hydroxyacyl-[acyl-carrier protein]  (cytosol)

165. 1-tetradecanoyl-sn-glycerol 3-phosphate O-acyltransferase (n-C12:0) (rxn08083), EC 2.3.1.51
   Dodecanoyl-ACP + 1-dodecanoyl-sn-glycerol 3-phosphate => ACP + 1,2-didodecanoyl-sn-glycerol 3-phosphate  (cytosol)

166. 1-tetradecanoyl-sn-glycerol 3-phosphate O-acyltransferase (n-C14:0) (rxn08084), EC 2.3.1.51
   Myristoyl-ACP + 1-tetradecanoyl-sn-glycerol 3-phosphate => ACP + 1,2-ditetradecanoyl-sn-glycerol 3-phosphate  (cytosol)

167. 1-hexadecanoyl-sn-glycerol 3-phosphate O-acyltransferase (n-C16:0) (rxn08086), EC 2.3.1.51
   Palmitoyl-ACP + 1-hexadecanoyl-sn-glycerol 3-phosphate => ACP + 1,2-dihexadecanoyl-sn-glycerol 3-phosphate  (cytosol)

168. 1-hexadec-7-enoyl-sn-glycerol 3-phosphate O-acyltransferase (n-C16:1) (rxn08087), EC 2.3.1.51
   Hexadecenoyl-ACP + 1-hexadec-9-enoyl-sn-glycerol 3-phosphate => ACP + 1,2-dihexadec-9-enoyl-sn-glycerol 3-phosphate  (cytosol)

169. 1-octadecanoyl-sn-glycerol 3-phosphate O-acyltransferase (n-C18:0) (rxn08088), EC 2.3.1.51
   Octadecanoyl-ACP + 1-octadecanoyl-sn-glycerol 3-phosphate => ACP + 1,2-dioctadecanoyl-sn-glycerol 3-phosphate  (cytosol)

170. 4-amino-2-methyl-5-phosphomethylpyrimidine synthetase (rxn08131)
   H2O + NAD + AIR => NADH + 2 Formate + 4 H+ + 4-Amino-5-phosphomethyl-2-methylpyrimidine  (cytosol)

171. Biotin synthase (rxn08180), EC 2.8.1.6
   S-Adenosyl-L-methionine + S + Dethiobiotin => L-Methionine + H+ + BIOT + 5'-Deoxyadenosine  (cytosol)

172. fatty-acid-CoA ligase (decanoate transport via vectoral Co-A coupling) (rxn08448), EC 6.2.1.3
   ATP + CoA + H+ + Decanoate => PPi + AMP + Decanoyl-CoA  (cytosol)

173. fatty-acid-CoA ligase (dodecanoate transport via vectoral Co-A coupling) (rxn08449), EC 6.2.1.3
   ATP + CoA + H+ + ddca => PPi + AMP + Lauroyl-CoA  (cytosol)

174. fatty-acid-CoA ligase (tetradecenoate transport via vectoral Co-A coupling) (rxn08451), EC 6.2.1.3
   ATP + CoA + H+ + tetradecenoate => PPi + AMP + Tetradecenoyl-CoA  (cytosol)

175. fatty-acid-CoA ligase (hexadecenoate transport via vectoral Co-A coupling) (rxn08453), EC 6.2.1.3
   ATP + CoA + H+ + hexadecenoate => PPi + AMP + Hexadecenoyl-CoA  (cytosol)

176. fatty-acid-CoA ligase (octadecanoate transport via vectoral Co-A coupling) (rxn08454), EC 6.2.1.3
   ATP + CoA + H+ + ocdca => PPi + AMP + strcoa  (cytosol)

177. stearoyl-1-acylglycerol-3-phosphate O-acyltransferase (rxn10213), EC 2.3.1.51
   strcoa + 1-octadecanoyl-sn-glycerol 3-phosphate => CoA + 1,2-dioctadecanoyl-sn-glycerol 3-phosphate  (cytosol)

178. fatty-acid-CoA ligase (octadecenoate transport via vectoral Co-A coupling) (rxn08455), EC 6.2.1.3
   ATP + CoA + H+ + octadecenoate => PPi + AMP + Octadecenoyl-CoA  (cytosol)

179. fatty-acid-CoA ligase (hexanoate transport via vectoral Co-A coupling) (rxn08456), EC 6.2.1.3
   ATP + CoA + H+ + Hexanoate => PPi + AMP + Hexanoyl-CoA  (cytosol)

180. fatty-acid-CoA ligase (octanoate transport via vectoral Co-A coupling) (rxn08457), EC 6.2.1.3
   ATP + CoA + H+ + octanoate => PPi + AMP + Octanoyl-CoA  (cytosol)

181. Glycerophosphodiester phosphodiesterase (Glycerophosphoserine) (rxn08668), EC 3.1.4.46
   H2O + Glycerophosphoserine => L-Serine + Glycerol-3-phosphate  (cytosol)

182. Glycerophosphodiester phosphodiesterase (Glycerophosphoglycerol) (rxn08669), EC 3.1.4.46
   H2O + Glycerophosphoglycerol => Glycerol-3-phosphate + Glycerol  (cytosol)

183. Lysyl-tRNA synthetase (rxn08857), EC 6.1.1.6
   ATP + L-Lysine + H+ + tRNA(Lys) => PPi + AMP + L-Lysine-tRNA (Lys)  (cytosol)

184. murein L,D-carboxypeptidase (murein5px4p) (periplasm) (rxn08926), EC 3.4.17.13
   H2O + two disacharide linked murein units, pentapeptide crosslinked tetrapeptide (A2pm->D-ala) (middle of chain) <=> Ala-Ala + two disacharide linked murein units, tripeptide crosslinked tetrapeptide (A2pm->D-ala) (middle of chain)  (cytosol)

185. murein L,D-carboxypeptidase (murein5p5p) (periplasm) (rxn08928), EC 3.4.17.13
   H2O + two linked disacharide pentapeptide murein units (uncrosslinked, middle of chain) <=> Ala-Ala + two linked disacharide pentapeptide and tripeptide murein units (uncrosslinked, middle of chain)  (cytosol)

186. murein L,D-carboxypeptidase (murein5px3p) (periplasm) (rxn08930), EC 3.4.17.13
   H2O + two disacharide linked murein units, pentapeptide corsslinked tripeptide (A2pm->A2pm) (middle of chain) <=> Ala-Ala + two disacharide linked murein units, tripeptide crosslinked tripeptide (A2pm->A2pm) (middle of chain)  (cytosol)

187. 5'-nucleotidase (dIMP) (rxn09010), EC 3.1.3.5
   H2O + dIMP => Phosphate + H+ + Deoxyinosine  (cytosol)

188. UDP-N-acetyl-D-glucosamine pyrophosphohydrolase (periplasm) (rxn09341), EC 3.6.1.45
   H2O + UDP-N-acetylglucosamine => UMP + N-Acetyl-D-glucosamine1-phosphate  (cytosol)

189. UDPgalactose pyrophosphohydrolase (rxn09348), EC 3.6.1.45
   H2O + UDP-galactose => UMP + D-Galactose 1-phosphate  (cytosol)

190. UDP-D-glucuronate pyrophosphohydrolase (periplasm) (rxn09355), EC 3.6.1.45
   H2O + UDPglucuronate => UMP + D-Glucuronate 1-phosphate  (cytosol)

191. L-sorbitol dehydrogenase (L-sorbose-producing) (rxn09395), EC 1.1.1.14
   NADH + H+ + L-Sorbose => NAD + D-Gulitol  (cytosol)

192. glycogen synthase (UDPGlc) (rxn09398), EC 2.4.1.11
   UDP-glucose + glycogen(n-1) <=> UDP + Glycogen  (cytosol)

193. 1,4-alpha-glucan branching enzyme (glycogen -> bglycogen) (rxn08605), EC 2.4.1.18
   Glycogen <=> branching glycogen  (cytosol)

194. 1,4-alpha-glucan branching enzyme (rxn09399), EC 2.4.1.18
   Amylose <=> Glycogen  (cytosol)

195. glutamate-5-semialdehyde dehydrogenase (rxn09412), EC 1.2.1.41
   NADH + L-Glutamyl 5-phosphate <=> NAD + Phosphate + L-Glutamate5-semialdehyde  (cytosol)

196. fatty-acid--CoA ligase (n-C26:0), peroxisomal (rxn09445), EC 6.2.1.3
   ATP + CoA + H+ + hexacosanoate => PPi + AMP + Hexacosanoyl-CoA  (cytosol)

197. fatty-acid--CoA ligase (n-C24:0), peroxisomal (rxn09446), EC 6.2.1.3
   ATP + CoA + H+ + tetracosanoate => PPi + AMP + Lignoceroyl-CoA  (cytosol)

198. fatty-acid--CoA ligase (octadecynoate) (rxn09447), EC 6.2.1.3
   ATP + CoA + H+ + octadecynoate => PPi + AMP + Octadecynoyl-CoA  (cytosol)

199. biotin synthase (rxn09531), EC 2.8.1.6
   S + Dethiobiotin => 2 H+ + BIOT  (cytosol)

200. dihydroxy-acid dehydratase (2,3-dihydroxy-3-methylpentanoate) (rxn09889), EC 4.2.1.9
   2,3-Dihydroxy-3-methylvalerate => H2O + (R)-2-Oxo-3-methylpentanoate  (cytosol)

201. 3-phytase (rxn09991), EC 3.1.3.8
   H2O + Phytate => Phosphate + H+ + Inositol 1,3,4,5,6-pentakisphosphate  (cytosol)

202. fatty-acid--CoA ligase (Iso-C16:1) (rxn10019), EC 6.2.1.3
   ATP + CoA + Fatty acid (Iso-C16:1) => PPi + AMP + Iso-C16:1 CoA  (cytosol)

203. fatty-acid--CoA ligase (anteiso-C17:1) (rxn10020), EC 6.2.1.3
   ATP + CoA + Fatty acid (Anteiso-C17:1) => PPi + AMP + Anteiso-C17:1 CoA  (cytosol)

204. fatty-acid--CoA ligase (Iso-C17:1) (rxn10021), EC 6.2.1.3
   ATP + CoA + Fatty acid (Iso-C17:1) => PPi + AMP + Iso-C17:1 CoA  (cytosol)

205. NAD kinase (GTP) (rxn10056), EC 2.7.1.23
   NAD + GTP => NADP + GDP  (cytosol)

206. NAD kinase (dGTP) (rxn10058), EC 2.7.1.23
   NAD + dGTP => NADP + dGDP  (cytosol)

207. NAD kinase (dTTP) (rxn10060), EC 2.7.1.23
   NAD + TTP => NADP + dTDP  (cytosol)

208. Phosphatidylglycerol phosphate phosphatase (Ecoli) (rxn10107), EC 3.1.3.27
   H2O + Phosphatidylglycerophosphate => Phosphate + H+ + Phospatidylglycerol (Ecoli)  (cytosol)

209. CDP-glycerol:poly(glycerophosphate) glycerophosphotransferase (rxn10192), EC 2.7.8.12
   45 CDPglycerol + N-Acetyl-beta-D-mannosaminyl-1,4-N-acetyl-D- glucosaminyldiphosphoundecaprenol => 45 CMP + Prenol-45n teichoic acid  (cytosol)

210. palmitoyl-1-acylglycerol-3-phosphate O-acyltransferase (rxn10211), EC 2.3.1.51
   Palmitoyl-CoA + 1-hexadecanoyl-sn-glycerol 3-phosphate => CoA + 1,2-dihexadecanoyl-sn-glycerol 3-phosphate  (cytosol)

211. palmitoyl-lipoteichoic acid synthesis (n=24), linked, unsubstituted (rxn10289), EC 2.7.8.12
   24 CDPglycerol + Diglucosyl-1,2 dipalmitoylglycerol => 24 CMP + Palmitoyllipoteichoic acid (n=24), linked, unsubstituted  (cytosol)

212. myristoyl-lipoteichoic acid synthesis (n=24), linked, unsubstituted (rxn10290), EC 2.7.8.12
   24 CDPglycerol + Diglucosyl-1,2 dimyristoylglycerol => 24 CMP + Myristoyllipoteichoic acid (n=24), linked, unsubstituted  (cytosol)

213. stearoyl-lipoteichoic acid synthesis (n=24), linked, unsubstituted (rxn10291), EC 2.7.8.12
   24 CDPglycerol + Diglucosyl-1,2 distearoylglycerol => 24 CMP + Stearoyllipoteichoic acid (n=24), linked, unsubstituted  (cytosol)

214. isoheptadecanoyl-lipoteichoic acid synthesis (n=24), linked, unsubstituted (rxn10292), EC 2.7.8.12
   24 CDPglycerol + Diglucosyl-1,2 diisoheptadecanoylglycerol => 24 CMP + Isoheptadecanoyllipoteichoic acid (n=24), linked, unsubstituted  (cytosol)

215. anteisoheptadecanoyl-lipoteichoic acid synthesis (n=24), linked, unsubstituted (rxn10293), EC 2.7.8.12
   24 CDPglycerol + Diglucosyl-1,2 dianteisoheptadecanoylglycerol => 24 CMP + Anteisoheptadecanoyllipoteichoic acid (n=24), linked, unsubstituted  (cytosol)

216. isotetradecanoyl-lipoteichoic acid synthesis (n=24), linked, unsubstituted (rxn10294), EC 2.7.8.12
   24 CDPglycerol + Diglucosyl-1,2 diisotetradecanoylglycerol => 24 CMP + Isotetradecanoyllipoteichoic acid (n=24), linked, unsubstituted  (cytosol)

217. isopentadecanoyl-lipoteichoic acid synthesis (n=24), linked, unsubstituted (rxn10295), EC 2.7.8.12
   24 CDPglycerol + Diglucosyl-1,2 diisopentadecanoylglycerol => 24 CMP + Isopentadecanoyllipoteichoic acid (n=24), linked, unsubstituted  (cytosol)

218. anteisopentadecanoyl-lipoteichoic acid synthesis (n=24), linked, unsubstituted (rxn10296), EC 2.7.8.12
   24 CDPglycerol + Diglucosyl-1,2 dianteisopentadecanoylglycerol => 24 CMP + Anteisopentadecanoyllipoteichoic acid (n=24), linked, unsubstituted  (cytosol)

219. isohexadecanoyl-lipoteichoic acid synthesis (n=24), linked, unsubstituted (rxn10297), EC 2.7.8.12
   24 CDPglycerol + Diglucosyl-1,2 diisohexadecanoylglycerol => 24 CMP + Isohexadecanoyllipoteichoic acid (n=24), linked, unsubstituted  (cytosol)

220. fatty-acid--CoA ligase (Iso-C14:0) (rxn10404), EC 6.2.1.3
   ATP + CoA + H+ + fa1 => PPi + AMP + Iso-C14:0 CoA  (cytosol)

221. fatty-acid--CoA ligase (anteiso-C15:0) (rxn10405), EC 6.2.1.3
   ATP + CoA + H+ + fa4 => PPi + AMP + Anteiso-C15:0 CoA  (cytosol)

222. fatty-acid--CoA ligase (Iso-C15:0) (rxn10406), EC 6.2.1.3
   ATP + CoA + H+ + fa3 => PPi + AMP + Iso-C15:0 CoA  (cytosol)

223. fatty-acid--CoA ligase (Iso-C16:0) (rxn10407), EC 6.2.1.3
   ATP + CoA + H+ + fa6 => PPi + AMP + Iso-C16:0 CoA  (cytosol)

224. fatty-acid--CoA ligase (anteiso-C17:0) (rxn10408), EC 6.2.1.3
   ATP + CoA + H+ + fa12 => PPi + AMP + Anteiso-C17:0 CoA  (cytosol)

225. fatty-acid--CoA ligase (Iso-C17:0) (rxn10409), EC 6.2.1.3
   ATP + CoA + H+ + fa11 => PPi + AMP + Iso-C17:0 CoA  (cytosol)

226. TMDSf (rxn11007), EC 2.1.1.45
   5-10-Methylenetetrahydrofolate + dUMP + FMNH2 <=> FMN + Tetrahydrofolate + dTMP  (cytosol)

227. S-Adenosyl-L-methionine:tRNA (guanine-N1-)-methyltransferase (rxn11548), EC 2.1.1.31
   S-Adenosyl-L-methionine + tRNA guanine => S-Adenosyl-homocysteine + H+ + tRNA containing N1-methylguanine  (cytosol)

228. rxn11732, EC 1.1.1.95
   NADH + 2-Oxoglutarate + H+ => NAD + 2-Hydroxyglutarate  (cytosol)

229. ferrochelatase (rxn12218)
   Fe2+ + Protoporphyrin <=> Heme + 2 H+  (cytosol)

230. adenine phosphoribosyltransferase (rxn12778), EC 2.4.2.7
   PPi + AICAR <=> PRPP + C04051  (cytosol)

231. 3-Hydroxybutyryl-CoA-hydratase (rxn13420)
   H2O + Crotonyl-CoA <=> 3-Hydroxybutyryl-CoA  (cytosol)

232. 3-Hydroxybutyryl-CoA-reductase (rxn13421)
   NAD + 3-Hydroxybutyryl-CoA <=> NADH + H+ + Acetoacetyl-CoA  (cytosol)

233. Spermidine dehydrogenase (rxn13906)
   4-Aminobutanal + 1,3-Propanediamine + FADH2 => H2O + FAD + Spermidine  (cytosol)

234. Peptidoglycan subunit synthesis (rxn13936)
   2 Undecaprenyl-diphospho-N-acetylmuramoyl--N-acetylglucosamine-L-ala-D-glu-meso-2-6-diaminopimeloyl-D-ala-D-ala => 2 H+ + 2 Bactoprenyl diphosphate + two linked disacharide pentapeptide murein units (uncrosslinked, middle of chain)  (cytosol)

235. indolepyruvate ferredoxin oxidoreductase (hydroxyphenylpyvurate) (rxn10563)
   CoA + p-hydroxyphenylpyruvate + 2 ferredoxin (oxidized) 2[4Fe-4S] <=> CO2 + H+ + 4-Hydroxyphenylacetyl-CoA + 2 ferredoxin (reduced) 2[4Fe-4S]  (cytosol)

236. Ech Hydrogenase (rxn13768)
   ferredoxin (reduced) 2[4Fe-4S] <=> ferredoxin (oxidized) 2[4Fe-4S]  (cytosol)

237. Acyl-coenzyme A oxidase (rxn13057)
   O2 + octadecanoyl-CoA <=> H2O2 + trans-2-C18-CoA  (cytosol)

238. Enoyl reductase TSC13 (rxn13101)
   NADPH + H+ + trans-2-C18-CoA <=> NADP + octadecanoyl-CoA  (cytosol)